One subsystem of EMBL GEMs Kribbella catacumbae DSM 19601, a genome-scale metabolic model of Kribbella catacumbae DSM 19601: 6 reactions and 6 genes.
The model file names no subsystems; reactions are grouped by the subsystem or pathway that their identifiers have in BiGG, VMH, KEGG or MetaCyc, so a group may be only a fragment of its pathway.

reaction | equation | compartment | EC | gene rule | PMID
Acyl Carrier Protein Synthase | CoA + H2O → 2 H+ + Pantetheine 4'-phosphate + Adenosine 3',5'-bisphosphate | cytosol | 3.6.1.- | WP_020391034.1 | -
Hydroxymethylpyrimidine kinase (CTP) | 4-Amino-5-hydroxymethyl-2-methylpyrimidine + CTP → 4-Amino-2-methyl-5-phosphomethylpyrimidine + CDP + H+ | cytosol | - | WP_020389357.1 | -
Hydroxymethylpyrimidine kinase (UTP) | 4-Amino-5-hydroxymethyl-2-methylpyrimidine + UTP → 4-Amino-2-methyl-5-phosphomethylpyrimidine + H+ + UDP | cytosol | - | WP_020389357.1 | -
Hydroxymethylpyrimidine kinase (GTP) | 4-Amino-5-hydroxymethyl-2-methylpyrimidine + GTP → 4-Amino-2-methyl-5-phosphomethylpyrimidine + GDP + H+ | cytosol | - | WP_020389357.1 | -
2C-methyl-D-erythritol 2,4 cyclodiphosphate dehydratase | 2-C-methyl-D-erythritol 2,4-cyclodiphosphate + H+ + Ferredoxin (reduced form 4:2) → 1-hydroxy-2-methyl-2-(E)-butenyl 4-diphosphate + H2O + Ferredoxin (oxidized form 4:2) | cytosol | - | WP_020391258.1 | -
Phosphopantothenate-cysteine ligase | D-4'-Phosphopantothenate + CTP + L-Cysteine → N-((R)-4-Phosphopantothenoyl)-L-cysteine + CDP + H+ + Phosphate | cytosol | 6.3.2.5 | WP_020390687.1 or WP_020390829.1 or WP_020392318.1 | -

Genes: WP_020391034.1, WP_020389357.1, WP_020391258.1, WP_020390687.1, WP_020390829.1, WP_020392318.1

Subsystem: Vitamins and Cofactor Biosynthesis